Organism: Candidatus Planktophila lacus, genome GCF_002287925.1 (Actinomycetota); 1 of 11 orthologous groups of one pathway present.

- ThiL, Thiamine monophosphate kinase (COG0611; EC 2.7.4.16): A1s21148_RS04475 (WP_095671832.1, 318 aa)
Not found in this genome: ThiC (COG0422), ThiD (COG0351), ThiS (COG2104), ThiE (COG0352), ThiI (COG0301), ThiG (COG2022), ThiH (COG1060), ThiM (COG2145), ThiN (COG1564), ThiR (COG1992)

Pathway or system: Thiamine biosynthesis.
